AMP biosynthesis via salvage pathway in Nocardioides marmoriginsengisoli

Class: Purine metabolism. Proteins placed by automatic annotation (unreviewed entries).

Sub-pathway: AMP from ADP
Step 1 of 1: adenylate kinase (EC 2.7.4.3). Genes: adk (EFK50_16895, A0A3N0CCM9), adk (EFK50_17550, A0A3N0CDP3)
  AMP + ATP = 2 ADP [RHEA:12973]

Sub-pathway: AMP from adenine
Step 1 of 1: adenine phosphoribosyltransferase (EC 2.4.2.7). Genes: apt (EFK50_06230, A0A3N0CL21)
  AMP + diphosphate = 5-phospho-alpha-D-ribose 1-diphosphate + adenine [RHEA:16609]
